Organism: Aliivibrio fischeri ES114, genome GCF_000011805.1 (Gammaproteobacteria); 21 of 26 orthologous groups of one pathway present.

- AlaS, Alanyl-tRNA synthetase (COG0013; EC 6.1.1.7): VF_RS02730 (WP_011261300.1, 859 aa)
- AsnS, Aspartyl/asparaginyl-tRNA synthetase (COG0017; EC 6.1.1.22): VF_RS06015 (WP_011261782.1, 466 aa)
- ArgS, Arginyl-tRNA synthetase (COG0018; EC 6.1.1.19): VF_RS04395 (WP_011261509.1, 577 aa)
- AspS, Aspartyl-tRNA synthetase (COG0173; EC 6.1.1.12): VF_RS04955 (WP_011261595.1, 591 aa)
- CysS, Cysteinyl-tRNA synthetase (COG0215; EC 6.1.1.16): VF_RS08295 (WP_011262168.1, 461 aa)
- GatA, Asp-tRNAAsn/Glu-tRNAGln amidotransferase A subunit or related amidase (COG0154; EC 6.3.5.7): VF_RS07660 (WP_236727765.1, 382 aa)
- GlyS, Glycyl-tRNA synthetase beta subunit (COG0751; EC 6.1.1.14): VF_RS00085 (WP_011260903.1, 688 aa)
- GlyQ, Glycyl-tRNA synthetase alpha subunit (COG0752; EC 6.1.1.14): VF_RS00080 (WP_005416792.1, 306 aa)
- HisS, Histidyl-tRNA synthetase (COG0124; EC 6.1.1.21): VF_RS03275 (WP_005417932.1, 422 aa)
- IleS, Isoleucyl-tRNA synthetase (COG0060; EC 6.1.1.5): VF_RS02375 (WP_005417642.1, 952 aa)
- LeuS, Leucyl-tRNA synthetase (COG0495; EC 6.1.1.4): VF_RS03895 (WP_011261460.1, 858 aa)
- LysU, Lysyl-tRNA synthetase (class II) (COG1190; EC 6.1.1.6): VF_RS02305 (WP_011261233.1, 501 aa)
- MetG, Methionyl-tRNA synthetase (COG0143; EC 6.1.1.10): VF_RS09130 (WP_011262296.1, 686 aa)
- PheS, Phenylalanyl-tRNA synthetase alpha subunit (COG0016; EC 6.1.1.20): VF_RS06395 (WP_005419116.1, 327 aa)
- PheT, Phenylalanyl-tRNA synthetase beta subunit (COG0072; EC 6.1.1.20): VF_RS06400 (WP_011261851.1, 795 aa)
- ProS, Prolyl-tRNA synthetase (COG0442; EC 6.1.1.15): VF_RS03545 (WP_047863665.1, 571 aa)
- SerS, Seryl-tRNA synthetase (COG0172; EC 6.1.1.11): VF_RS04740 (WP_011261568.1, 435 aa)
- TrpS, Tryptophanyl-tRNA synthetase (COG0180; EC 6.1.1.2): VF_RS11870 (WP_005421081.1, 338 aa)
- TyrS, Tyrosyl-tRNA synthetase (COG0162; EC 6.1.1.1): VF_RS08985 (WP_011262278.1, 426 aa)
- ThrS, Threonyl-tRNA synthetase (COG0441; EC 6.1.1.3): VF_RS06295 (WP_011261833.1, 642 aa)
- ValS, Valyl-tRNA synthetase (COG0525; EC 6.1.1.9): VF_RS02050 (WP_011261201.1, 957 aa)
Not found in this genome: GatB (COG0064), GatC (COG0721), GRS1 (COG0423), LysS (COG1384), SepRS (COG2024)

Pathway or system: Aminoacyl-tRNA synthetases.
